# Clade-specific metabolism > Brassicaceae > glucosinolate biosynthesis > methylthioalkylmalate isomerase heterodimer

Organism: Beta vulgaris subsp. vulgaris
Source: MapMan bin assignment (MapMan store resource 534)

Clade-specific metabolism > Brassicaceae > glucosinolate biosynthesis > methylthioalkylmalate isomerase heterodimer > large subunit (1):
- bv_006600_qtrf

Clade-specific metabolism > Brassicaceae > glucosinolate biosynthesis > methylthioalkylmalate isomerase heterodimer > small subunit (2):
- bv_006300_zicc
- bv_006310_uzha

Identifier: 30.1.1.3
Parent bin: Clade-specific metabolism > Brassicaceae > glucosinolate biosynthesis
Child terms with annotated genes: Clade-specific metabolism > Brassicaceae > glucosinolate biosynthesis > methylthioalkylmalate isomerase heterodimer > large subunit (1); Clade-specific metabolism > Brassicaceae > glucosinolate biosynthesis > methylthioalkylmalate isomerase heterodimer > small subunit (2)
